Target: Apol2
Organism: Rattus norvegicus (translated from human by orthology)
Identifier: M0RBH1

Regulation collected from pathway and interaction resources:
1. Binding partners, no direction known: Ergic3 [HINT, HuRI; PMID 36949045]